MapMan bin: Vesicle trafficking > post-Golgi trafficking > target membrane fusion > membrane fusion complexes > Qb-type SNARE components > NPSN-group component
Species: Hordeum vulgare
Database: MapMan bin assignment (PLAZA 5.0)
Identifier: 22.3.5.1.2.4
Parent bin: Vesicle trafficking > post-Golgi trafficking > target membrane fusion > membrane fusion complexes > Qb-type SNARE components

Genes assigned to this bin (2):
- Horvu_MOREX_2H01G179100
- Horvu_MOREX_7H01G539400
